L-arginine biosynthesis in Lachnobacterium bovis DSM 14045

Class: Amino-acid biosynthesis. Proteins placed by automatic annotation (unreviewed entries).

Sub-pathway: N(2)-acetyl-L-ornithine from L-glutamate
Step 1 of 4: amino-acid N-acetyltransferase (EC 2.3.1.1); glutamate N-acetyltransferase (EC 2.3.1.35). Genes: argJ (SAMN02910414_01099, A0A1H3IAT5)
  L-glutamate + acetyl-CoA = N-acetyl-L-glutamate + CoA + H(+) [RHEA:24292]
  N(2)-acetyl-L-ornithine + L-glutamate = N-acetyl-L-glutamate + L-ornithine [RHEA:15349]
Step 2 of 4: acetylglutamate kinase (EC 2.7.2.8). Genes: argB (SAMN02910414_00940, A0A1H3HS26)
  N-acetyl-L-glutamate + ATP = N-acetyl-L-glutamyl 5-phosphate + ADP [RHEA:14629]
Step 3 of 4: N-acetyl-gamma-glutamyl-phosphate reductase (EC 1.2.1.38). Genes: argC (SAMN02910414_00942, A0A1H3HPU6)
  N-acetyl-L-glutamate 5-semialdehyde + phosphate + NADP(+) = N-acetyl-L-glutamyl 5-phosphate + NADPH + H(+) [RHEA:21588]
Step 4 of 4: acetylornithine transaminase (EC 2.6.1.11). Genes: argD (SAMN02910414_00939, A0A1H3HPQ6)
  N(2)-acetyl-L-ornithine + 2-oxoglutarate = N-acetyl-L-glutamate 5-semialdehyde + L-glutamate [RHEA:18049]

Sub-pathway: carbamoyl phosphate from bicarbonate
Step 1 of 1: carbamoyl-phosphate synthase (glutamine-hydrolyzing) (EC 6.3.5.5). Genes: carA (SAMN02910414_00826, A0A1H3HCC0)
  hydrogencarbonate + L-glutamine + 2 ATP + H2O = carbamoyl phosphate + L-glutamate + 2 ADP + phosphate + 2 H(+) [RHEA:18633]
  L-glutamine + H2O = L-glutamate + NH4(+) [RHEA:15889]
Step 1 of 1: carbamoyl-phosphate synthase (glutamine-hydrolyzing) (EC 6.3.5.5); carbamoyl-phosphate synthase (ammonia) (EC 6.3.4.16). Genes: carB (SAMN02910414_00827, A0A1H3HE64)
  hydrogencarbonate + L-glutamine + 2 ATP + H2O = carbamoyl phosphate + L-glutamate + 2 ADP + phosphate + 2 H(+) [RHEA:18633]
  hydrogencarbonate + NH4(+) + 2 ATP = carbamoyl phosphate + 2 ADP + phosphate + 2 H(+) [RHEA:18029]

Sub-pathway: L-arginine from L-ornithine and carbamoyl phosphate
Step 2 of 3: argininosuccinate synthase (EC 6.3.4.5). Genes: argG (SAMN02910414_00943, A0A1H3HQN3)
  L-citrulline + L-aspartate + ATP = 2-(N(omega)-L-arginino)succinate + AMP + diphosphate + H(+) [RHEA:10932]
Step 3 of 3: argininosuccinate lyase (EC 4.3.2.1). Genes: argH (SAMN02910414_00114, A0A1H3F2Y1)
  2-(N(omega)-L-arginino)succinate = fumarate + L-arginine [RHEA:24020]

Not placed at a step:
Other members. Genes: argR (SAMN02910414_00093, A0A1H3F3H0)
